Histidine biosynthesis in Agathobaculum NTUH-O15-33

Genome GCF_033193315.1 (Clostridia); 11 of 11 orthologous groups present.

- PrsA, Phosphoribosylpyrophosphate synthetase (COG0462; EC 2.7.6.1): RWV98_RS16470 (WP_280963337.1, 319 aa)
  D-ribose 5-phosphate + ATP = 5-phospho-alpha-D-ribose 1-diphosphate + AMP + H(+)
- HisG, ATP phosphoribosyltransferase (COG0040; EC 2.4.2.17): RWV98_RS08625 (WP_280961472.1, 540 aa)
  1-(5-phospho-beta-D-ribosyl)-ATP + diphosphate = 5-phospho-alpha-D-ribose 1-diphosphate + ATP
- HisI2, Phosphoribosyl-ATP pyrophosphohydrolase (COG0140; EC 3.6.1.31): RWV98_RS08660 (WP_280961464.1, 107 aa)
  1-(5-phospho-beta-D-ribosyl)-ATP + H2O = 1-(5-phospho-beta-D-ribosyl)-5'-AMP + diphosphate + H(+)
- HisI1, Phosphoribosyl-AMP cyclohydrolase (COG0139; EC 3.5.4.19): RWV98_RS08655 (WP_317865274.1, 108 aa)
  1-(5-phospho-beta-D-ribosyl)-5'-AMP + H2O = 1-(5-phospho-beta-D-ribosyl)-5-[(5-phospho-beta-D-ribosylamino)methylideneamino]imidazole-4-carboxamide
- HisA, Phosphoribosylformimino-5-aminoimidazole carboxamide ribonucleotide (ProFAR) isomerase (COG0106; EC 5.3.1.16): RWV98_RS08645 (WP_317865271.1, 237 aa)
  1-(5-phospho-beta-D-ribosyl)-5-[(5-phospho-beta-D-ribosylamino)methylideneamino]imidazole-4-carboxamide = 5-[(5-phospho-1-deoxy-D-ribulos-1-ylimino)methylamino]-1-(5-phospho-beta-D-ribosyl)imidazole-4-carboxamide
- HisF, Imidazole glycerol-phosphate, synthase subunit (COG0107; EC 4.3.2.10): RWV98_RS08650 (WP_317865273.1, 254 aa)
  5-[(5-phospho-1-deoxy-D-ribulos-1-ylimino)methylamino]-1-(5-phospho-beta-D-ribosyl)imidazole-4-carboxamide + L-glutamine = D-erythro-1-(imidazol-4-yl)glycerol 3-phosphate + 5-amino-1-(5-phospho-beta-D-ribosyl)imidazole-4-carboxamide + L-glutamate + H(+)
- HisH, Imidazole glycerol-phosphate synthase, glutamine amidotransferase subunit (COG0118; EC 4.3.2.10): RWV98_RS08640 (WP_317865269.1, 205 aa)
  5-[(5-phospho-1-deoxy-D-ribulos-1-ylimino)methylamino]-1-(5-phospho-beta-D-ribosyl)imidazole-4-carboxamide + L-glutamine = D-erythro-1-(imidazol-4-yl)glycerol 3-phosphate + 5-amino-1-(5-phospho-beta-D-ribosyl)imidazole-4-carboxamide + L-glutamate + H(+)
- HisB2, Imidazole glycerol-phosphate dehydratase (COG0131; EC 4.2.1.19): RWV98_RS08635 (WP_317865267.1, 191 aa)
  D-erythro-1-(imidazol-4-yl)glycerol 3-phosphate = 3-(imidazol-4-yl)-2-oxopropyl phosphate + H2O
- HisB1/GmhB, Histidinol phosphatase, HAD superfamily (COG0241; EC 3.1.3.15): RWV98_RS16150 (WP_317862056.1, 378 aa)
  L-histidinol phosphate + H2O = L-histidinol + phosphate
- HIS2, Histidinol phosphatase, PHP family (COG1387; EC 3.1.3.15): RWV98_RS02060 (WP_280963282.1, 263 aa), RWV98_RS13410 (WP_317861347.1, 240 aa)
  L-histidinol phosphate + H2O = L-histidinol + phosphate
- HisD, Histidinol dehydrogenase (COG0141; EC 1.1.1.23): RWV98_RS08630 (WP_317865265.1, 433 aa)
  L-histidinol + 2 NAD(+) + H2O = L-histidine + 2 NADH + 3 H(+)
